# Carbon fixation in photosynthetic organisms - Elizabethkingia ursingii
KEGG pathway ego00710
Organism: Elizabethkingia ursingii (Prokaryotes > Bacteria > Bacteroidota > Elizabethkingia)
Genes are placed on KEGG's reference pathway by orthology. The organism may not use every step.
Class: Metabolism > Energy metabolism

## CAM (Crassulacean acid metabolism), dark (module M00168, complete in this genome)
Step 1: Phosphoenolpyruvate + CO2 => Oxaloacetate. Orthophosphate + Oxaloacetate <=> H2O + Phosphoenolpyruvate + CO2 (R00345, EC 4.1.1.31). Catalysed by phosphoenolpyruvate carboxylase: BBD34_18215.
Step 2: Oxaloacetate => (S)-Malate. (S)-Malate + NAD+ <=> Oxaloacetate + NADH + H+ (R00342, EC 1.1.1.37). Catalysed by malate dehydrogenase: BBD34_12810.

## Reductive pentose phosphate cycle (Calvin cycle) (module M00165, partly present)
Step 1: CO2 + D-Ribulose 1,5-bisphosphate => 3-Phospho-D-glycerate. Reaction R00024. No gene is listed for this step.
Step 2: 3-Phospho-D-glycerate => 3-Phospho-D-glyceroyl phosphate. ATP + 3-Phospho-D-glycerate <=> ADP + 3-Phospho-D-glyceroyl phosphate (R01512, EC 2.7.2.3). Catalysed by phosphoglycerate kinase: BBD34_09345.
Step 3: 3-Phospho-D-glyceroyl phosphate => D-Glyceraldehyde 3-phosphate. D-Glyceraldehyde 3-phosphate + Orthophosphate + NAD+ <=> 3-Phospho-D-glyceroyl phosphate + NADH + H+ (R01061, EC 1.2.1.12). Catalysed by glyceraldehyde 3-phosphate dehydrogenase (phosphorylating): BBD34_12540.
Step 4: D-Glyceraldehyde 3-phosphate <=> Glycerone phosphate (R01015, EC 5.3.1.1). Catalysed by triosephosphate isomerase (TIM): BBD34_15265.
Step 5: D-Glyceraldehyde 3-phosphate + Glycerone phosphate => D-Fructose 1,6-bisphosphate. D-Fructose 1,6-bisphosphate <=> Glycerone phosphate + D-Glyceraldehyde 3-phosphate (R01068, EC 4.1.2.13). Catalysed by fructose-bisphosphate aldolase, class II: BBD34_08855.
Step 6: D-Fructose 1,6-bisphosphate => D-Fructose 6-phosphate. D-Fructose 1,6-bisphosphate + H2O <=> D-Fructose 6-phosphate + Orthophosphate (R00762, EC 3.1.3.11). Catalysed by fructose-1,6-bisphosphatase I: BBD34_05080.
Step 7: D-Fructose 6-phosphate + D-Glyceraldehyde 3-phosphate <=> D-Erythrose 4-phosphate + D-Xylulose 5-phosphate (R01067, EC 2.2.1.1). Catalysed by transketolase: BBD34_05480, BBD34_05485.
Step 8: D-Erythrose 4-phosphate + Glycerone phosphate => Sedoheptulose 1,7-bisphosphate. Sedoheptulose 1,7-bisphosphate <=> Glycerone phosphate + D-Erythrose 4-phosphate (R01829, EC 4.1.2.13). Catalysed by fructose-bisphosphate aldolase, class II: BBD34_08855.
Step 9: From the product of step 7: D-Erythrose 4-phosphate + D-Fructose 6-phosphate => Sedoheptulose 7-phosphate + D-Glyceraldehyde 3-phosphate. Sedoheptulose 7-phosphate + D-Glyceraldehyde 3-phosphate <=> D-Erythrose 4-phosphate + D-Fructose 6-phosphate (R08575, EC 2.2.1.2). Catalysed by transaldolase: BBD34_00085.
Step 10: From the product of step 8: Sedoheptulose 1,7-bisphosphate => Sedoheptulose 7-phosphate. Reaction R01845. No gene is listed for this step.
Step 11: Sedoheptulose 7-phosphate + D-Glyceraldehyde 3-phosphate <=> D-Ribose 5-phosphate + D-Xylulose 5-phosphate (R01641, EC 2.2.1.1). Catalysed by transketolase: BBD34_05480, BBD34_05485.
Step 12: D-Ribose 5-phosphate => D-Ribulose 5-phosphate. Reaction R01056. No gene is listed for this step.
Step 13: From the product of step 11: D-Xylulose 5-phosphate => D-Ribulose 5-phosphate. D-Ribulose 5-phosphate <=> D-Xylulose 5-phosphate (R01529, EC 5.1.3.1). Catalysed by ribulose-phosphate 3-epimerase: BBD34_00405.
Step 14: D-Ribulose 5-phosphate => D-Ribulose 1,5-bisphosphate. Reaction R01523. No gene is listed for this step.

## Further reactions
  Oxaloacetate => Phosphoenolpyruvate. ATP + Oxaloacetate <=> ADP + Phosphoenolpyruvate + CO2 (R00341, EC 4.1.1.49). Catalysed by phosphoenolpyruvate carboxykinase (ATP): BBD34_07915.
  (S)-Malate <=> Pyruvate + CO2. (S)-Malate + NADP+ <=> Pyruvate + CO2 + NADPH + H+ (R00216, EC 1.1.1.40). Catalysed by malate dehydrogenase (oxaloacetate-decarboxylating)(NADP+): BBD34_06525.

## Other genes on the map
  BBD34_09340: ribose 5-phosphate isomerase

## Modules complete in this genome
  CAM (Crassulacean acid metabolism), dark (M00168)
